Ribosome 50S subunit in Anaerotignum propionicum DSM 1682 X2

Genome GCF_001561955.1 (Clostridia); 32 of 33 orthologous groups present.

- RplA, Ribosomal protein L1 (COG0081): CPRO_RS12685 (WP_066052529.1, 231 aa)
- RplB, Ribosomal protein L2 (COG0090): CPRO_RS02650 (WP_066047589.1, 276 aa)
- RplC, Ribosomal protein L3 (COG0087): CPRO_RS02635 (WP_066047583.1, 209 aa)
- RplD, Ribosomal protein L4 (COG0088): CPRO_RS02640 (WP_066047585.1, 206 aa)
- RplE, Ribosomal protein L5 (COG0094): CPRO_RS02695 (WP_066047611.1, 179 aa)
- RplF, Ribosomal protein L6P/L9E (COG0097): CPRO_RS02710 (WP_066047618.1, 180 aa)
- RplI, Ribosomal protein L9 (COG0359): CPRO_RS12840 (WP_066052607.1, 148 aa)
- RplJ, Ribosomal protein L10 (COG0244): CPRO_RS12680 (WP_066052526.1, 164 aa)
- RplK, Ribosomal protein L11 (COG0080): CPRO_RS12690 (WP_066052532.1, 141 aa)
- RplL, Ribosomal protein L7/L12 (COG0222): CPRO_RS12675 (WP_066054056.1, 119 aa)
- RplM, Ribosomal protein L13 (COG0102): CPRO_RS02820 (WP_066047656.1, 145 aa)
- RplN, Ribosomal protein L14 (COG0093): CPRO_RS02685 (WP_066047605.1, 122 aa)
- RplO, Ribosomal protein L15 (COG0200): CPRO_RS02730 (WP_066047625.1, 146 aa)
- RplP, Ribosomal protein L16/L10AE (COG0197): CPRO_RS02670 (WP_066047596.1, 145 aa)
- RplQ, Ribosomal protein L17 (COG0203): CPRO_RS02785 (WP_066047640.1, 180 aa)
- RplR, Ribosomal protein L18 (COG0256): CPRO_RS02715 (WP_066047620.1, 122 aa)
- RplS, Ribosomal protein L19 (COG0335): CPRO_RS02120 (WP_066047339.1, 114 aa)
- RplT, Ribosomal protein L20 (COG0292): CPRO_RS07275 (WP_066049733.1, 117 aa)
- RplU, Ribosomal protein L21 (COG0261): CPRO_RS01995 (WP_066047275.1, 101 aa)
- RplV, Ribosomal protein L22 (COG0091): CPRO_RS02660 (WP_066047593.1, 129 aa)
- RplW, Ribosomal protein L23 (COG0089): CPRO_RS02645 (WP_066047586.1, 99 aa)
- RplX, Ribosomal protein L24 (COG0198): CPRO_RS02690 (WP_066047608.1, 103 aa)
- RpmA, Ribosomal protein L27 (COG0211): CPRO_RS02005 (WP_066047280.1, 96 aa)
- RpmB, Ribosomal protein L28 (COG0227): CPRO_RS11085 (WP_066051717.1, 67 aa)
- RpmC, Ribosomal protein L29 (COG0255): CPRO_RS02675 (WP_066047597.1, 69 aa)
- RpmD, Ribosomal protein L30/L7E (COG1841): CPRO_RS02725 (WP_066047623.1, 59 aa)
- RpmE, Ribosomal protein L31 (COG0254): CPRO_RS14100 (WP_066053217.1, 67 aa)
- RpmF, Ribosomal protein L32 (COG0333): CPRO_RS11565 (WP_066051981.1, 59 aa)
- RpmG, Ribosomal protein L33 (COG0267): CPRO_RS12705 (WP_256149453.1, 54 aa)
- RpmH, Ribosomal protein L34 (COG0230): CPRO_RS14755 (WP_066053539.1, 44 aa)
- RpmI, Ribosomal protein L35 (COG0291): CPRO_RS07270 (WP_066049731.1, 66 aa)
- RpmJ, Ribosomal protein L36 (COG0257): CPRO_RS02760 (WP_004034721.1, 37 aa)
Not found in this genome: RplY (COG1825)
